Lipoprotein biosynthesis (signal peptide cleavage) in Pseudoalteromonas porphyrae

Class: Protein modification. Proteins placed by automatic annotation (unreviewed entries).

Other members. Genes: lspA (ADS77_05465, A0A0N0M118)
